SORCS2: predicted functional interactions
Reactome functional interaction network. Organism: Homo sapiens.

- SORCS2 has a predicted functional interaction (classifier score) with NGFR (0.91), SORCS1 (0.91), SORCS3 (0.92).